Terpenoid backbone biosynthesis - Pseudomonas tritici
KEGG pathway ptrt00900
Organism: Pseudomonas tritici (Prokaryotes > Bacteria > other Gammaproteobacteria > Pseudomonas)
The steps and any description are KEGG's general ones. This genome's genes are matched to them by orthology.
Class: Metabolism > Metabolism of terpenoids and polyketides

Terpenoids, also known as isoprenoids, are a large class of natural products consisting of isoprene (C5) units. There are two biosynthetic pathways, the mevalonate pathway and the non-mevalonate pathway or the MEP/DOXP pathway, for the terpenoid building blocks: isopentenyl diphosphate (IPP) and dimethylallyl diphosphate (DMAPP). The action of prenyltransferases then generates higher-order building blocks: geranyl diphosphate (GPP), farsenyl diphosphate (FPP), and geranylgeranyl diphosphate (GGPP), which are the precursors of monoterpenoids (C10), sesquiterpenoids (C15), and diterpenoids (C20), respectively. Condensation of these building blocks gives rise to the precursors of sterols (C30) and carotenoids (C40). The MEP/DOXP pathway is absent in higher animals and fungi, but in green plants the MEP/DOXP and mevalonate pathways co-exist in separate cellular compartments. The MEP/DOXP pathway, operating in the plastids, is responsible for the formation of essential oil monoterpenes and linalyl acetate, some sesquiterpenes, diterpenes, and carotenoids and phytol. The mevalonate pathway, operating in the cytosol, gives rise to triterpenes, sterols, and most sesquiterpenes.

## C5 isoprenoid biosynthesis, non-mevalonate pathway (module M00096, complete in this genome)
1. D-Glyceraldehyde 3-phosphate + Pyruvate <=> 1-Deoxy-D-xylulose 5-phosphate. Pyruvate + D-Glyceraldehyde 3-phosphate <=> 1-Deoxy-D-xylulose 5-phosphate + CO2 (R05636, EC 2.2.1.7). Catalysed by 1-deoxy-D-xylulose-5-phosphate synthase: dxs (HU722_0026280).
2. 1-Deoxy-D-xylulose 5-phosphate => 2-C-Methyl-D-erythritol 4-phosphate. 2-C-Methyl-D-erythritol 4-phosphate + NADP+ <=> 1-Deoxy-D-xylulose 5-phosphate + NADPH + H+ (R05688, EC 1.1.1.267). Catalysed by 1-deoxy-D-xylulose-5-phosphate reductoisomerase: ispC (HU722_0007440).
3. 2-C-Methyl-D-erythritol 4-phosphate => 4-(Cytidine 5'-diphospho)-2-C-methyl-D-erythritol. 2-C-Methyl-D-erythritol 4-phosphate + CTP <=> 4-(Cytidine 5'-diphospho)-2-C-methyl-D-erythritol + Diphosphate (R05633, EC 2.7.7.60). Catalysed by 2-C-methyl-D-erythritol 4-phosphate cytidylyltransferase: ispD (HU722_0007520).
4. 4-(Cytidine 5'-diphospho)-2-C-methyl-D-erythritol => 2-Phospho-4-(cytidine 5'-diphospho)-2-C-methyl-D-erythritol. 4-(Cytidine 5'-diphospho)-2-C-methyl-D-erythritol + ATP <=> 2-Phospho-4-(cytidine 5'-diphospho)-2-C-methyl-D-erythritol + ADP (R05634, EC 2.7.1.148). Catalysed by 4-diphosphocytidyl-2-C-methyl-D-erythritol kinase: ispE (HU722_0004860).
5. 2-Phospho-4-(cytidine 5'-diphospho)-2-C-methyl-D-erythritol => 2-C-Methyl-D-erythritol 2,4-cyclodiphosphate. 2-Phospho-4-(cytidine 5'-diphospho)-2-C-methyl-D-erythritol <=> 2-C-Methyl-D-erythritol 2,4-cyclodiphosphate + CMP (R05637, EC 4.6.1.12). Catalysed by 2-C-methyl-D-erythritol 2,4-cyclodiphosphate synthase: ispF (HU722_0007540).
6. 2-C-Methyl-D-erythritol 2,4-cyclodiphosphate => 1-Hydroxy-2-methyl-2-butenyl 4-diphosphate. 2-C-Methyl-D-erythritol 2,4-cyclodiphosphate + 2 Reduced ferredoxin <=> 1-Hydroxy-2-methyl-2-butenyl 4-diphosphate + H2O + 2 Oxidized ferredoxin (R08689, EC 1.17.7.1). Catalysed by (E)-4-hydroxy-3-methylbut-2-enyl-diphosphate synthase: ispG (HU722_0024145). Alternatively: 1-Hydroxy-2-methyl-2-butenyl 4-diphosphate + H2O + Oxidized flavodoxin <=> 2-C-Methyl-D-erythritol 2,4-cyclodiphosphate + Reduced flavodoxin (R10859, EC 1.17.7.3). Catalysed by (E)-4-hydroxy-3-methylbut-2-enyl-diphosphate synthase: ispG.
7. 1-Hydroxy-2-methyl-2-butenyl 4-diphosphate => Isopentenyl diphosphate. 1-Hydroxy-2-methyl-2-butenyl 4-diphosphate + 2 Reduced ferredoxin + 2 H+ <=> Isopentenyl diphosphate + 2 Oxidized ferredoxin + H2O (R05884, EC 1.17.7.4). Catalysed by 4-hydroxy-3-methylbut-2-en-1-yl diphosphate reductase: ispH (HU722_0005055).
8. Isopentenyl diphosphate <=> Dimethylallyl diphosphate (R01123, EC 5.3.3.2). Catalysed by isopentenyl-diphosphate Delta-isomerase: idi (HU722_0014545).

## C10-C20 isoprenoid biosynthesis, bacteria (module M00364, complete in this genome)
1. Dimethylallyl diphosphate + Isopentenyl diphosphate => Geranyl diphosphate. Dimethylallyl diphosphate + Isopentenyl diphosphate <=> Diphosphate + Geranyl diphosphate (R01658, EC 2.5.1.1). Catalysed by geranylgeranyl diphosphate synthase, type II: ispA (HU722_0026275).
2. Geranyl diphosphate + Isopentenyl diphosphate => trans,trans-Farnesyl diphosphate. Geranyl diphosphate + Isopentenyl diphosphate <=> Diphosphate + trans,trans-Farnesyl diphosphate (R02003, EC 2.5.1.10). Catalysed by geranylgeranyl diphosphate synthase, type II: ispA.
3. trans,trans-Farnesyl diphosphate + Isopentenyl diphosphate => Geranylgeranyl diphosphate. trans,trans-Farnesyl diphosphate + Isopentenyl diphosphate <=> Diphosphate + Geranylgeranyl diphosphate (R02061, EC 2.5.1.29). Catalysed by geranylgeranyl diphosphate synthase, type II: ispA.

## Further reactions
* Acetyl-CoA <=> Acetoacetyl-CoA. 2 Acetyl-CoA <=> CoA + Acetoacetyl-CoA (R00238, EC 2.3.1.9). Catalysed by acetyl-CoA C-acetyltransferase: HU722_0011170, HU722_0015275, HU722_0016685, HU722_0022235, HU722_0026230, HU722_0004170.
* trans-Anhydromevalonate 5-phosphate => Isopentenyl phosphate. trans-Anhydromevalonate 5-phosphate <=> Isopentenyl phosphate + CO2 (R12895, EC 4.1.1.126). Catalysed by flavin prenyltransferase: ubiX (HU722_0026105).
* 1-Hydroxy-2-methyl-2-butenyl 4-diphosphate => Dimethylallyl diphosphate. Dimethylallyl diphosphate + 2 Oxidized ferredoxin + H2O <=> 1-Hydroxy-2-methyl-2-butenyl 4-diphosphate + 2 Reduced ferredoxin + 2 H+ (R08210, EC 1.17.7.4). Catalysed by 4-hydroxy-3-methylbut-2-en-1-yl diphosphate reductase: ispH.
* trans,trans-Farnesyl diphosphate => di-trans,poly-cis-Undecaprenyl diphosphate. trans,trans-Farnesyl diphosphate + 8 Isopentenyl diphosphate <=> di-trans,poly-cis-Undecaprenyl diphosphate + 8 Diphosphate (R06447, EC 2.5.1.31). Catalysed by undecaprenyl diphosphate synthase: uppS (HU722_0007430).
* trans,trans-Farnesyl diphosphate => all-trans-Octaprenyl diphosphate. trans,trans-Farnesyl diphosphate + 5 Isopentenyl diphosphate <=> all-trans-Octaprenyl diphosphate + 5 Diphosphate (R09248, EC 2.5.1.90). Catalysed by octaprenyl-diphosphate synthase: HU722_0024625.

## Modules complete in this genome
* C10-C20 isoprenoid biosynthesis, bacteria (M00364)
* C5 isoprenoid biosynthesis, non-mevalonate pathway (M00096)
